Ligases: forming carbon-nitrogen bonds (EC 6.3) in the metabolic network rhea_TUBMM of Tuber melanosporum (strain Mel28) (Perigord black truffle)

- glutaminyl-tRNA synthase (glutamine-hydrolyzing): L-glutamyl-tRNA(Gln) + ATP + L-glutamine + H2O <=> ADP + L-glutamate + L-Glutaminyl-tRNA(Gln) + phosphate [generic compartment 1]. Genes: GSTUM_00008496001. EC 6.3.5.7
